LPS lipid A biosynthesis in Ewingella americana ATCC 33852

Class: Bacterial outer membrane biogenesis. Proteins placed by automatic annotation (unreviewed entries).

Member: UDP-N-acetylglucosamine diphosphorylase (EC 2.7.7.23); glucosamine-1-phosphate N-acetyltransferase (EC 2.3.1.157). Genes: glmU (GEAM_3659, A0A085G4P2)
  N-acetyl-alpha-D-glucosamine 1-phosphate + UTP + H(+) = UDP-N-acetyl-alpha-D-glucosamine + diphosphate [RHEA:13509]
  alpha-D-glucosamine 1-phosphate + acetyl-CoA = N-acetyl-alpha-D-glucosamine 1-phosphate + CoA + H(+) [RHEA:13725]
